Glycerolipid metabolism - Brevibacillus borstelensis
KEGG pathway bbor00561
Organism: Brevibacillus borstelensis (Prokaryotes > Bacteria > Bacilli > Brevibacillus)
The steps and any description are KEGG's general ones. This genome's genes are matched to them by orthology.
Only part of this genome's gene assignments is listed here.
Class: Metabolism > Lipid metabolism

Reactions:
- Glycerol => sn-Glycerol 3-phosphate. ATP + Glycerol <=> ADP + sn-Glycerol 3-phosphate (R00847, EC 2.7.1.30). Catalysed by glycerol kinase: glpK (RFB14_10290).
- Acyl phosphate + sn-Glycerol 3-phosphate => 1-Acyl-sn-glycerol 3-phosphate. Acyl phosphate + sn-Glycerol 3-phosphate <=> 1-Acyl-sn-glycerol 3-phosphate + Orthophosphate (R12241, EC 2.3.1.275). Catalysed by acyl phosphate:glycerol-3-phosphate acyltransferase: plsY (RFB14_12395), plsY (RFB14_14735).
- 1,2-Diacyl-sn-glycerol => Phosphatidate. ATP + 1,2-Diacyl-sn-glycerol <=> ADP + Phosphatidate (R02240, EC 2.7.1.107). Catalysed by diacylglycerol kinase (ATP): RFB14_22440.
- Acyl-[acyl-carrier protein] => Acyl phosphate. Acyl-[acyl-carrier protein] + Orthophosphate <=> Acyl phosphate + Acyl-carrier protein (R12240, EC 2.3.1.274). Catalysed by phosphate acyltransferase: plsX (RFB14_10870).
